Organism: Pisum sativum
Source: MapMan bin assignment (PLAZA 5.0)

Genes assigned to this bin (1):
- Psat7g171800

MapMan bin: Cellular respiration > oxidative phosphorylation > NADH dehydrogenase complex > non-core modules > component NduFS6
Identifier: 2.4.1.4.5
Parent bin: Cellular respiration > oxidative phosphorylation > NADH dehydrogenase complex > non-core modules
